Tessadori-Bicknell-van Haaften syndrome 3 overview pathway
Equus caballus pathway, WikiPathways WP5575
This pathway was inferred from Homo sapiens pathway WP5575.gpml (WP5575_r140307) with a 81.0% conversion rate.
Classified as: disease pathway; epilepsy

This pathway depicts the mechanistic pathway map for Tessadori-Bicknell-van Haaften syndrome 3. The comprehensive overview pathways illustrates the disease etiology which can be cross-referenced and linked to other pathways where the molecular details are shown.

Interactions:
- TEBIVANED-3 Causing genes (LOC129996027:H4C19:H4C9 complex) leads to [Tessadori-Bicknell-van Haaften syndrome variants: nucleosome assembly]
- [Tessadori-Bicknell-van Haaften syndrome variants: nucleosome assembly] leads to [The nucleosome remodelling complex]
- H4C9 leads to [Telomere end packaging]
- H4C9 leads to [RNA-polymerase I promoter opening]
- [Telomere end packaging] leads to [Telomere end packaging and neurodevelopmental disorders]
- [RNA-polymerase I promoter opening] leads to [Transcription activation (RNA-polymerase I and KAT2A/B) and inhibition (NuRD complex)]
- [Transcription activation (RNA-polymerase I and KAT2A/B) and inhibition (NuRD complex)] leads to Transcription
- H4C19 leads to [Telomere end packaging]
- H4C19 leads to [RNA-polymerase I promoter opening]
- H4C19:H4C3:MED23:MED27:TAF2:TAF8:TAF13:TBP complex leads to [RNA-polymerase II transcription: the preinitiation complex]
- [RNA-polymerase II transcription: the preinitiation complex] leads to [RNA-polymerase II-driven elongation] (promoted by [Human FACT and DNA double-strand break (repair)]; PMID 26966247)
- H4C3 leads to [Telomere end packaging]
- H4C3 leads to [RNA-polymerase I promoter opening]
- [SOX genes and their influence on neurogenesis and neurodevelopmental disorders] leads to Transcription

Genes and proteins (9): H4C19, H4C3, MED23, MED27, TAF2, TAF8, TAF13, TBP, H4C9

Linked pathways: SOX genes and their influence on neurogenesis and neurodevelopmental disorders; The nucleosome remodelling complex; Telomere end packaging; RNA-polymerase I promoter opening; Tessadori-Bicknell-van Haaften syndrome variants: nucleosome assembly; Telomere end packaging and neurodevelopmental disorders; RNA-polymerase II transcription: the preinitiation complex; RNA-polymerase II-driven elongation; Transcription activation (RNA-polymerase I and KAT2A/B) and inhibition (NuRD complex); Human FACT and DNA double-strand break (repair)
Diagram labels: Legend; Functional element gene; Epilepsy or seizure causing gene; Pathway; Processes associated with TEBIVANED-3; Processes not directly associated with TEBIVANED-3
Literature for components:
- MED27: PMID 33443317
References:
- Brackertz M et al. (2006) p66alpha and p66beta of the Mi-2/NuRD complex mediate MBD2 and histone interaction. Nucleic Acids Res. PMID 16415179
- . PMID 24843002
- Richardson RT et al. (2006) Nuclear autoantigenic sperm protein (NASP), a linker histone chaperone that is required for cell proliferation. J Biol Chem. PMID 16728391
- Machida S et al. (2014) Nap1 stimulates homologous recombination by RAD51 and RAD54 in higher-ordered chromatin containing histone H1. Sci Rep. PMID 24798879
- Fantes J et al. (2003) Mutations in SOX2 cause anophthalmia. Nat Genet. PMID 12612584
- Hoser M et al. (2008) Sox12 deletion in the mouse reveals nonreciprocal redundancy with the related Sox4 and Sox11 transcription factors. Mol Cell Biol. PMID 18505825
- Nahas LD et al. (2024) Genomic insights and advanced machine learning: characterizing autism spectrum disorder biomarkers and genetic interactions. Metab Brain Dis. PMID 38153584
- Chen M et al. (2021) Mutation pattern and genotype-phenotype correlations of SETD2 in neurodevelopmental disorders. Eur J Med Genet. PMID 33766796
- Marzin P et al. (2019) SETD2 related overgrowth syndrome: Presentation of four new patients and review of the literature. Am J Med Genet C Semin Med Genet. PMID 31643139
- Toro C et al. (2018) A recurrent de novo missense mutation in UBTF causes developmental neuroregression. Hum Mol Genet. PMID 29300972
- Koide R et al. (1999) A neurological disease caused by an expanded CAG trinucleotide repeat in the TATA-binding protein gene: a new polyglutamine disease? Hum Mol Genet. PMID 10484774
- Pathare GR et al. (2020) Structural mechanism of cGAS inhibition by theÂ nucleosome. Nature. PMID 32911482
- Fabregat A et al. (2018) Reactome diagram viewer: data structures and strategies to boost performance. Bioinformatics. PMID 29186351
- Zou JX et al. (2007) ANCCA, an estrogen-regulated AAA+ ATPase coactivator for ERalpha, is required for coregulator occupancy and chromatin modification. Proc Natl Acad Sci U S A. PMID 17998543
- Stewart GS et al. (2009) The RIDDLE syndrome protein mediates a ubiquitin-dependent signaling cascade at sites of DNA damage. Cell. PMID 19203578
- Zhou M et al. (2021) Structural basis of nucleosome dynamics modulation by histone variants H2A.B andÂ H2A.Z.2.2. EMBO J. PMID 33073403
- Wang Y et al. (2017) KAT2A coupled with the α-KGDH complex acts as a histone H3 succinyltransferase. Nature. PMID 29211711
- Reis LM et al. (2022) Novel Genetic Diagnoses in Septo-Optic Dysplasia. Genes (Basel). PMID 35885948
- Brackertz M et al. (2002) Two highly related p66 proteins comprise a new family of potent transcriptional repressors interacting with MBD2 and MBD3. J Biol Chem. PMID 12183469
- Zhang T et al. (2018) A variant NuRD complex containing PWWP2A/B excludes MBD2/3 to regulate transcription at active genes. Nat Commun. PMID 30228260
- Dy P et al. (2008) The three SoxC proteins--Sox4, Sox11 and Sox12--exhibit overlapping expression patterns and molecular properties. Nucleic Acids Res. PMID 18403418
- Fard YA et al. (2024) Epigenetic underpinnings of the autistic mind: Histone modifications and prefrontal excitation/inhibition imbalance. Am J Med Genet B Neuropsychiatr Genet. PMID 38837296
- Carvalho S et al. (2013) Histone methyltransferase SETD2 coordinates FACT recruitment with nucleosome dynamics during transcription. Nucleic Acids Res. PMID 23325844
- O'Roak BJ et al. (2012) Sporadic autism exomes reveal a highly interconnected protein network of de novo mutations. Nature. PMID 22495309
- Louder RK et al. (2016) Structure of promoter-bound TFIID and model of human pre-initiation complex assembly. Nature. PMID 27007846
- Wu Y et al. (2023) A novel SETD2 variant causing global development delay without overgrowth in a Chinese 3-year-old boy. Front Genet. PMID 37025455
- Maruyama M et al. (2005) Differential roles for Sox15 and Sox2 in transcriptional control in mouse embryonic stem cells. J Biol Chem. PMID 15863505
- D'Antoni S et al. (2004) Altered replication timing of the HIRA/Tuple1 locus in the DiGeorge and Velocardiofacial syndromes. Gene. PMID 15177686
- Stefanovsky VY et al. (2001) An immediate response of ribosomal transcription to growth factor stimulation in mammals is mediated by ERK phosphorylation of UBF. Mol Cell. PMID 11741541
- Liu CP et al. (2012) Structure of the variant histone H3.3-H4 heterodimer in complex with its chaperone DAXX. Nat Struct Mol Biol. PMID 23142979
- Ganapathi M et al. (2019) Recessive Rare Variants in Deoxyhypusine Synthase, an Enzyme Involved in the Synthesis of Hypusine, Are Associated with a Neurodevelopmental Disorder. Am J Hum Genet. PMID 30661771
- Luscan A et al. (2014) Mutations in SETD2 cause a novel overgrowth condition. J Med Genet. PMID 24852293
- Devgan SS et al. (2011) Homozygous deficiency of ubiquitin-ligase ring-finger protein RNF168 mimics the radiosensitivity syndrome of ataxia-telangiectasia. Cell Death Differ. PMID 21394101
- Yang X et al. (2020) Exome sequencing improves genetic diagnosis of fetal increased nuchal translucency. Prenat Diagn. PMID 32668055
- Hempel A et al. (2016) Deletions and de novo mutations of SOX11 are associated with a neurodevelopmental disorder with features of Coffin-Siris syndrome. J Med Genet. PMID 26543203
- Xi ZQ et al. (2007) Extracellular signal-regulated protein kinase in human intractable epilepsy. Eur J Neurol. PMID 17662006
- Chen S et al. (2015) Structure-function studies of histone H3/H4 tetramer maintenance during transcription by chaperone Spt2. Genes Dev. PMID 26109053
- Bina R et al. (2020) De novo variants in SUPT16H cause neurodevelopmental disorders associated with corpus callosum abnormalities. J Med Genet. PMID 31924697
- Tirode F et al. (1999) Reconstitution of the transcription factor TFIIH: assignment of functions for the three enzymatic subunits, XPB, XPD, and cdk7. Mol Cell. PMID 10024882
- Tsunaka Y et al. (2016) Integrated molecular mechanism directing nucleosome reorganization by human FACT. Genes Dev. PMID 26966247
- Morozumi Y et al. (2016) Atad2 is a generalist facilitator of chromatin dynamics in embryonic stem cells. J Mol Cell Biol. PMID 26459632
- Lumish HS et al. (2015) Brief Report: SETD2 Mutation in a Child with Autism, Intellectual Disabilities and Epilepsy. J Autism Dev Disord. PMID 26084711
- Hendrich B et al. (1998) Identification and characterization of a family of mammalian methyl-CpG binding proteins. Mol Cell Biol. PMID 9774669
- van Rij MC et al. (2018) Two novel cases expanding the phenotype of SETD2-related overgrowth syndrome. Am J Med Genet A. PMID 29681085
- Ho CH et al. (2021) Structural basis of nucleosomal histone H4 lysine 20 methylation by SET8 methyltransferase. Life Sci Alliance. PMID 33574035
- Guo Y et al. (2014) Inherited bone marrow failure associated with germline mutation of ACD, the gene encoding telomere protein TPP1. Blood. PMID 25205116
- Zeng L et al. (2008) Structural basis of site-specific histone recognition by the bromodomains of human coactivators PCAF and CBP/p300. Structure. PMID 18400184
- Aldinger KA et al. (2019) Redefining the Etiologic Landscape of Cerebellar Malformations. Am J Hum Genet. PMID 31474318
- Liu Y et al. (2021) Cryo-EM structure of SETD2/Set2 methyltransferase bound to a nucleosome containing oncohistone mutations. Cell Discov. PMID 33972509
- Sekulic N et al. (2010) The structure of (CENP-A-H4)(2) reveals physical features that mark centromeres. Nature. PMID 20739937
- Zhang H et al. (2009) TEAD transcription factors mediate the function of TAZ in cellgrowth and epithelial-mesenchymal transition. J Biol Chem. PMID 19324877
- Dodonova SO et al. (2020) Nucleosome-bound SOX2 and SOX11 structures elucidate pioneer factor function. Nature. PMID 32350470
- Tessadori F et al. (2022) Recurrent de novo missense variants across multiple histone H4 genes underlie a neurodevelopmental syndrome. Am J Hum Genet. PMID 35202563
- Plotnikov AN et al. (2014) Structural insights into acetylated-histone H4 recognition by the bromodomain-PHD finger module of human transcriptional coactivator CBP. Structure. PMID 24361270
- Smol T et al. (2020) Neurodevelopmental phenotype associated with CHD8-SUPT16H duplication. Neurogenetics. PMID 31823155
- Andreu-Agullo C et al. (2011) Ars2 maintains neural stem-cell identity through direct transcriptional activation of Sox2. Nature. PMID 22198669
- Wood CM et al. (2005) High-resolution structure of the native histone octamer. Acta Crystallogr Sect F Struct Biol Cryst Commun. PMID 16511091
- Edvardson S et al. (2017) Heterozygous De Novo UBTF Gain-of-Function Variant Is Associated with Neurodegeneration in Childhood. Am J Hum Genet. PMID 28777933
- Schneider A et al. (2009) Novel SOX2 mutations and genotype-phenotype correlation in anophthalmia and microphthalmia. Am J Med Genet A. PMID 19921648
- Chen X et al. (2022) Structures of +1 nucleosome-bound PIC-Mediator complex. Science. PMID 36201575
- Sandoz J et al. (2019) Functional interplay between TFIIH and KAT2A regulates higher-order chromatin structure and class II gene expression. Nat Commun. PMID 30894545
- Reijnders MRF et al. (2018) De Novo and Inherited Loss-of-Function Variants in TLK2: Clinical and Genotype-Phenotype Evaluation of a Distinct Neurodevelopmental Disorder. Am J Hum Genet. PMID 29861108
- Zhao B et al. (2008) TEAD mediates YAP-dependent gene induction and growth control. Genes Dev. PMID 18579750
- Ali-Ahmad A et al. (2019) CENP-C unwraps the human CENP-A nucleosome through the H2A C-terminal tail. EMBO Rep. PMID 31475439
- Binder MS et al. (2024) Reducing Filamin A Restores Cortical Synaptic Connectivity and Early Social Communication Following Cellular Mosaicism in Autism Spectrum Disorder Pathways. J Neurosci. PMID 39164108
- Rabin R et al. (2020) Genotype-phenotype correlation at codon 1740 of SETD2. Am J Med Genet A. PMID 32710489
- Bhattaram P et al. (2010) Organogenesis relies on SoxC transcription factors for the survival of neural and mesenchymal progenitors. Nat Commun. PMID 20596238
- Das C et al. (2014) Binding of the histone chaperone ASF1 to the CBP bromodomain promotes histone acetylation. Proc Natl Acad Sci U S A. PMID 24616510
- Wilson MD et al. (2016) The structural basis of modified nucleosome recognition by 53BP1. Nature. PMID 27462807
- Machwe A et al. (2004) TRF2 recruits the Werner syndrome (WRN) exonuclease for processing of telomeric DNA. Oncogene. PMID 14712220
- Goodfellow SJ et al. (2013) Basic mechanisms in RNA polymerase I transcription of the ribosomal RNA genes. Subcell Biochem. PMID 23150253
- O'Roak BJ et al. (2012) Multiplex targeted sequencing identifies recurrently mutated genes in autism spectrum disorders. Science. PMID 23160955
- Silljé HH et al. (2001) Identification of human Asf1 chromatin assembly factors as substrates of Tousled-like kinases. Curr Biol. PMID 11470414
- Stewart GS et al. (2007) RIDDLE immunodeficiency syndrome is linked to defects in 53BP1-mediated DNA damage signaling. Proc Natl Acad Sci U S A. PMID 17940005
- Savage SA et al. (2008) TINF2, a component of the shelterin telomere protection complex, is mutated in dyskeratosis congenita. Am J Hum Genet. PMID 18252230
- Le Guezennec X et al. (2006) MBD2/NuRD and MBD3/NuRD, two distinct complexes with different biochemical and functional properties. Mol Cell Biol. PMID 16428440
- Olley G et al. (2018) BRD4 interacts with NIPBL and BRD4 is mutated in a Cornelia de Lange-like syndrome. Nat Genet. PMID 29379197
- Visconti R et al. (2012) Fcp1-dependent dephosphorylation is required for M-phase-promoting factor inactivation at mitosis exit. Nat Commun. PMID 22692537
- Nakamura K et al. (2001) SCA17, a novel autosomal dominant cerebellar ataxia caused by an expanded polyglutamine in TATA-binding protein. Hum Mol Genet. PMID 11448935
- Tsurusaki Y et al. (2014) De novo SOX11 mutations cause Coffin-Siris syndrome. Nat Commun. PMID 24886874
- Hacker KE et al. (2016) Structure/Function Analysis of Recurrent Mutations in SETD2 Protein Reveals a Critical and Conserved Role for a SET Domain Residue in Maintaining Protein Stability and Histone H3 Lys-36 Trimethylation. J Biol Chem. PMID 27528607
- Dejmek J et al. (2009) DNA-dependent protein kinase (DNA-PK)-dependent cisplatin-induced loss of nucleolar facilitator of chromatin transcription (FACT) and regulation of cisplatin sensitivity by DNA-PK and FACT. Mol Cancer Res. PMID 19372586
- Baple EL et al. (2014) Hypomorphic PCNA mutation underlies a human DNA repair disorder. J Clin Invest. PMID 24911150
- Sigurdsson S et al. (2002) Homologous DNA pairing by human recombination factors Rad51 and Rad54. J Biol Chem. PMID 12205100
- Nishioka K et al. (2002) PR-Set7 is a nucleosome-specific methyltransferase that modifies lysine 20 of histone H4 and is associated with silent chromatin. Mol Cell. PMID 12086618
- Ristic D et al. (2001) The architecture of the human Rad54-DNA complex provides evidence for protein translocation along DNA. Proc Natl Acad Sci U S A. PMID 11459989
- Takahashi K et al. (2007) Induction of pluripotent stem cells from adult human fibroblasts by defined factors. Cell. PMID 18035408
- Wang H et al. (2015) Structure of the quaternary complex of histone H3-H4 heterodimer with chaperone ASF1 and the replicative helicase subunit MCM2. Protein Cell. PMID 26186914
- Zawerton A et al. (2019) De Novo SOX4 Variants Cause a Neurodevelopmental Disease Associated with Mild Dysmorphism. Am J Hum Genet. PMID 30661772
- Scheidecker S et al. (2015) Mutations in TUBGCP4 alter microtubule organization viathe γ-tubulin ring complex in autosomal-recessive microcephaly with chorioretinopathy. Am J Hum Genet. PMID 25817018
- Meng L et al. (2021) MED27 Variants Cause Developmental Delay, Dystonia, and Cerebellar Hypoplasia. Ann Neurol. PMID 33443317
- Chen X et al. (2021) Structural insights into preinitiation complex assembly on core promoters. Science. PMID 33795473
- Chapman JR et al. (2012) BRCA1-associated exclusion of 53BP1 from DNA damage sites underlies temporal control of DNA repair. J Cell Sci. PMID 22553214
- Ogryzko VV et al. (1996) The transcriptional coactivators p300 and CBP are histone acetyltransferases. Cell. PMID 8945521
- Roelfsema JH et al. (2005) Genetic heterogeneity in Rubinstein-Taybi syndrome: mutations in both the CBP and EP300 genes cause disease. Am J Hum Genet. PMID 15706485
- Fabregat A et al. (2017) Reactome pathway analysis: a high-performance in-memory approach. BMC Bioinformatics. PMID 28249561
- Okuwaki M et al. (2010) Functional characterization of human nucleosome assembly protein 1-like proteins as histone chaperones. Genes Cells. PMID 20002496